Target: Slfn3
Organism: Mus musculus (translated from human by orthology)
Evidence: text mining, prediction, high-throughput screens or automatic expansion of pathway diagrams; not curated as such by hand
Identifier: Q9Z0I5

Text-mined or predicted regulation:
1. Transcription factors without a cited paper, each regulates transcription of Slfn3: Cebpa, Ctcf, E2f1, Egr1, Fos, Foxa1, Prdm14, Stat1, Tp53 [PAZAR, DoRothEA confidence D]; Lef1, Stat5b, Tead2 [ReMap, DoRothEA confidence D]